Organism: Setaria italica
Source: MapMan bin assignment (PLAZA 5.0)

Steroid 22-alpha-hydroxylase (1):
Seita.9G480100

Steroid 3-dehydrogenase (2):
Seita.7G318000 Seita.8G027000

Steroid 5-alpha-reductase (1):
Seita.5G383700

3-epi-6-deoxocathasterone 23-monooxygenase (2):
Seita.3G114000, Seita.5G139200

6-deoxocastasterone 6-oxidase (1):
Seita.9G173500

MapMan bin: Phytohormone action > brassinosteroid > biosynthesis
Identifier: 11.3.1
Parent bin: Phytohormone action > brassinosteroid
Child terms with annotated genes: Phytohormone action > brassinosteroid > biosynthesis > steroid 22-alpha-hydroxylase (DWF4) (1); Phytohormone action > brassinosteroid > biosynthesis > steroid 3-dehydrogenase (CPD) (2); Phytohormone action > brassinosteroid > biosynthesis > steroid 5-alpha-reductase (DET2) (1); Phytohormone action > brassinosteroid > biosynthesis > 3-epi-6-deoxocathasterone 23-monooxygenase (2); Phytohormone action > brassinosteroid > biosynthesis > 6-deoxocastasterone 6-oxidase (BR6OX) (1)
